# Pyrimidine metabolism - Butyricimonas faecihominis
KEGG pathway bfh00240
Organism: Butyricimonas faecihominis (Prokaryotes > Bacteria > Bacteroidota > Butyricimonas)
Derived from the reference map by orthology, which does not show that the pathway is active here.
Class: Metabolism > Nucleotide metabolism

[De novo pyrimidine biosynthesis, glutamine (+ PRPP) => UMP (module M00051, complete in this genome)]
(1) L-Glutamine => Carbamoyl phosphate. 2 ATP + L-Glutamine + HCO3- + H2O <=> 2 ADP + Orthophosphate + L-Glutamate + Carbamoyl phosphate (R00575, EC 6.3.5.5). Catalysed by carbamoyl-phosphate synthase large subunit: carB (F1611_16435); carbamoyl-phosphate synthase small subunit: carA (F1611_16430).
(2) Carbamoyl phosphate => N-Carbamoyl-L-aspartate. Carbamoyl phosphate + L-Aspartate <=> Orthophosphate + N-Carbamoyl-L-aspartate (R01397, EC 2.1.3.2). Catalysed by aspartate carbamoyltransferase catalytic subunit: pyrB (F1611_10615); aspartate carbamoyltransferase regulatory subunit: F1611_10610.
(3) N-Carbamoyl-L-aspartate <=> (S)-Dihydroorotate. (S)-Dihydroorotate + H2O <=> N-Carbamoyl-L-aspartate (R01993, EC 3.5.2.3). Catalysed by dihydroorotase: F1611_00535.
(4) (S)-Dihydroorotate <=> Orotate. (S)-Dihydroorotate + Fumarate <=> Orotate + Succinate (R01867, EC 1.3.98.1). Catalysed by dihydroorotate dehydrogenase (fumarate): F1611_04860. Alternatively: (S)-Dihydroorotate + NAD+ <=> Orotate + H+ + NADH (R01869, EC 1.3.1.14). Catalysed by dihydroorotate dehydrogenase electron transfer subunit: F1611_06685; dihydroorotate dehydrogenase (NAD+) catalytic subunit: F1611_06680.
(5) Orotate + 5-Phospho-alpha-D-ribose 1-diphosphate <=> Orotidine 5'-phosphate. Orotidine 5'-phosphate + Diphosphate <=> Orotate + 5-Phospho-alpha-D-ribose 1-diphosphate (R01870, EC 2.4.2.10). Catalysed by orotate phosphoribosyltransferase: F1611_11775.
(6) Orotidine 5'-phosphate => UMP. Orotidine 5'-phosphate <=> UMP + CO2 (R00965, EC 4.1.1.23). Catalysed by orotidine-5'-phosphate decarboxylase: pyrF (F1611_11955).

[Pyrimidine ribonucleotide biosynthesis, UMP => UDP/UTP,CDP/CTP (module M00052, partly present)]
(1) UMP <=> UDP. ATP + UMP <=> ADP + UDP (R00158, EC 2.7.4.22). Catalysed by uridylate kinase: F1611_16115.
(2) UDP <=> UTP. Reaction R00156. No gene is listed for this step.
(3) UTP => CTP. ATP + UTP + Ammonia <=> ADP + Orthophosphate + CTP (R00571, EC 6.3.4.2). Catalysed by CTP synthase: F1611_19550. Alternatively: ATP + UTP + L-Glutamine + H2O <=> ADP + Orthophosphate + CTP + L-Glutamate (R00573, EC 6.3.4.2). Catalysed by CTP synthase: F1611_19550.
(4) CTP <=> CDP. Reaction R00570. No gene is listed for this step.

[Further reactions]
UDP => dUDP. dUDP + Thioredoxin disulfide + H2O <=> Thioredoxin + UDP (R02018, EC 1.17.4.1). Catalysed by ribonucleoside-diphosphate reductase alpha chain: F1611_14700.
dUTP => dUMP. dUTP + H2O <=> dUMP + Diphosphate (R02100, EC 3.6.1.23). Catalysed by dUTP diphosphatase: F1611_16400.
dUMP => dTMP. dUMP + 5,10-Methylenetetrahydrofolate <=> Dihydrofolate + dTMP (R02101, EC 2.1.1.45). Catalysed by thymidylate synthase: F1611_01200.
3-Oxopropanoate => 3-Hydroxypropanoate. 3-Hydroxypropanoate + NADP+ <=> 3-Oxopropanoate + NADPH + H+ (R09289, EC 1.1.1.-). Catalysed by 3-hydroxy acid dehydrogenase / malonic semialdehyde reductase: F1611_04720.
Uracil => UMP. UMP + Diphosphate <=> Uracil + 5-Phospho-alpha-D-ribose 1-diphosphate (R00966, EC 2.4.2.9). Catalysed by uracil phosphoribosyltransferase: F1611_08200.
Uridine => UMP. ATP + Uridine <=> ADP + UMP (R00964, EC 2.7.1.48). Catalysed by uridine kinase: F1611_01745.
Uridine => UMP. UTP + Uridine <=> UDP + UMP (R00967). Catalysed by uridine kinase: F1611_01745.
Uridine => UMP. GTP + Uridine <=> GDP + UMP (R00968, EC 2.7.1.48). Catalysed by uridine kinase: F1611_01745.
Uridine => UMP. ITP + Uridine <=> IDP + UMP (R00970). Catalysed by uridine kinase: F1611_01745.
Uridine <=> Uracil. Uridine + Orthophosphate <=> Uracil + alpha-D-Ribose 1-phosphate (R01876, EC 2.4.2.3). Catalysed by uridine phosphorylase: F1611_19860.
Uridine => UMP. dGTP + Uridine <=> dGDP + UMP (R01880). Catalysed by uridine kinase: F1611_01745.
Uridine => UMP. dTTP + Uridine <=> dTDP + UMP (R02097). Catalysed by uridine kinase: F1611_01745.
Uridine => UMP. dCTP + Uridine <=> dCDP + UMP (R02327). Catalysed by uridine kinase: F1611_01745.
Uridine => UMP. dUTP + Uridine <=> dUDP + UMP (R02332). Catalysed by uridine kinase: F1611_01745.
Deoxyuridine <=> Uracil. Deoxyuridine + Orthophosphate <=> Uracil + 2-Deoxy-D-ribose 1-phosphate (R02484, EC 2.4.2.3). Catalysed by uridine phosphorylase: F1611_19860.
dTTP => dTMP. dTTP + H2O <=> dTMP + Diphosphate (R11323, EC 3.6.1.-). Catalysed by nucleoside triphosphate pyrophosphatase: maf (F1611_06795).
UTP => UMP. UTP + H2O <=> UMP + Diphosphate (R00662, EC 3.6.1.-). Catalysed by nucleoside triphosphate pyrophosphatase: maf.
CTP => CMP. CTP + H2O <=> CMP + Diphosphate (R00515, EC 3.6.1.-). Catalysed by nucleoside triphosphate pyrophosphatase: maf.
Cytidine => CMP. ATP + Cytidine <=> ADP + CMP (R00513, EC 2.7.1.48). Catalysed by uridine kinase: F1611_01745.
Cytidine => CMP. UTP + Cytidine <=> UDP + CMP (R00516). Catalysed by uridine kinase: F1611_01745.
CMP <=> CDP. ATP + CMP <=> ADP + CDP (R00512, EC 2.7.4.25). Catalysed by CMP/dCMP kinase: F1611_10365.
CDP => dCDP. dCDP + Thioredoxin disulfide + H2O <=> Thioredoxin + CDP (R02024, EC 1.17.4.1). Catalysed by ribonucleoside-diphosphate reductase alpha chain: F1611_14700.
dCMP => dUMP. dCMP + H2O <=> dUMP + Ammonia (R01663, EC 3.5.4.12). Catalysed by dCMP deaminase: F1611_15790.
dCMP <=> dCDP. ATP + dCMP <=> ADP + dCDP (R01665, EC 2.7.4.25). Catalysed by CMP/dCMP kinase: F1611_10365.
Deoxycytidine => Deoxyuridine. Deoxycytidine + H2O <=> Deoxyuridine + Ammonia (R02485, EC 3.5.4.5). Catalysed by cytidine deaminase: F1611_01470.
Cytidine => CMP. GTP + Cytidine <=> GDP + CMP (R00517, EC 2.7.1.48). Catalysed by uridine kinase: F1611_01745.
Cytidine => CMP. dATP + Cytidine <=> dADP + CMP (R01548). Catalysed by uridine kinase: F1611_01745.
Cytidine => Uridine. Cytidine + H2O <=> Uridine + Ammonia (R01878, EC 3.5.4.5). Catalysed by cytidine deaminase: F1611_01470.
Cytidine => CMP. dGTP + Cytidine <=> dGDP + CMP (R02091). Catalysed by uridine kinase: F1611_01745.
Cytidine => CMP. dCTP + Cytidine <=> dCDP + CMP (R02371). Catalysed by uridine kinase: F1611_01745.
Cytidine => CMP. dUTP + Cytidine <=> dUDP + CMP (R02372). Catalysed by uridine kinase: F1611_01745.

[Compounds on the reference map, across all species]
UDP; DNA; RNA; CMP; CTP; L-Glutamine; UTP; Urea; beta-Alanine; UMP; Uracil; CDP; 5-Phospho-alpha-D-ribose 1-diphosphate; Carbamoyl phosphate; Thymine; Thymidine; 3-Oxopropanoate; dCMP; Orotate; Uridine; (S)-Dihydroorotate; dTDP; dTMP; dUMP; Cytosine; Malonate; 5,6-Dihydrouracil; N-Carbamoyl-L-aspartate; dCTP; dTTP; dUTP; Cytidine; Deoxyuridine; 2-Deoxy-D-ribose 1-phosphate; dCDP; Barbiturate; Deoxycytidine; 3',5'-Cyclic CMP; 3-Hydroxypropanoate; Orotidine 5'-phosphate; Pseudouridine 5'-phosphate; (R)-3-Amino-2-methylpropanoate; dUDP; 3'-UMP; Carbamate; Pseudouridine; Methylmalonate; 2',3'-Cyclic CMP; 2',3'-Cyclic UMP; 5-Methylcytosine; 3-Ureidopropionate; 5-Hydroxymethyldeoxycytidylate; 5-Methylbarbiturate; 3'-CMP; P1,P4-Bis(5'-uridyl) tetraphosphate; 2'-Deoxy-5-hydroxymethylcytidine-5'-diphosphate; 2'-Deoxy-5-hydroxymethylcytidine-5'-triphosphate; 3-Oxo-3-ureidopropanoate; (Z)-3-Ureidoacrylate peracid; (Z)-3-Peroxyaminoacrylate; Aminoacrylate; Ureidoacrylate; 3-Oxo-3-ureidoisobutyrate; (R)-5,6-Dihydrothymine; (R)-3-Ureidoisobutyrate; 3',5'-Cyclic UMP

[Modules complete in this genome]
De novo pyrimidine biosynthesis, glutamine (+ PRPP) => UMP (M00051)

[Related pathways]
Pentose phosphate pathway; Arginine biosynthesis; Alanine, aspartate and glutamate metabolism; Valine, leucine and isoleucine degradation; beta-Alanine metabolism
